EMBL GEMs Mycoplasma cynos C142: Transport, Outer Membrane
Organism: Mycoplasma cynos C142
4 reactions.
The model file names no subsystems; reactions are grouped by the subsystem or pathway that their identifiers have in BiGG, VMH, KEGG or MetaCyc, so a group may be only a fragment of its pathway.

1. 2-oxobutanoate transport via diffusion (extracellular to periplasm)
   2-Oxobutanoate [extracellular space] <=> 2-Oxobutanoate [periplasm]

2. CHOLS LPAREN ex RPAREN
   Choline sulfate [extracellular space] <=> Choline sulfate [periplasm]

3. Fe-enterobactin transport via ton system (extracellular)
   Fe-enterobactin [extracellular space] + H+ [periplasm] => H+ [cytosol] + Fe-enterobactin [periplasm]

4. Salmochelin S4 Fe III transport via ton system extracellular
   H+ [periplasm] + Salmochelin-S4-Fe-III [extracellular space] => H+ [cytosol] + Salmochelin-S4-Fe-III [periplasm]